MapMan bin: Solute transport > carrier-mediated transport > MPC pyruvate carrier complex
Species: Punica granatum
Database: MapMan bin assignment (PLAZA 5.0)
Identifier: 24.2.22
Parent bin: Solute transport > carrier-mediated transport
Child terms with annotated genes: Solute transport > carrier-mediated transport > MPC pyruvate carrier complex > component MPC1 (1); Solute transport > carrier-mediated transport > MPC pyruvate carrier complex > component MPC2 (1)

Solute transport > carrier-mediated transport > MPC pyruvate carrier complex > component MPC1 (1):
PGR083G1009

Solute transport > carrier-mediated transport > MPC pyruvate carrier complex > component MPC2 (1):
PGR004G1152
